# Thiamine metabolism - Rhizobium esperanzae
KEGG pathway rez00730
Organism: Rhizobium esperanzae (Prokaryotes > Bacteria > Alphaproteobacteria > Rhizobium)
Projected from a reference pathway through KEGG orthologs, so not all of it need apply to this organism.
Class: Metabolism > Metabolism of cofactors and vitamins

Thiamine salvage pathway, HMP/HET => TMP (module M00899, complete in this genome)
1. 5-(2-Hydroxyethyl)-4-methylthiazole => 4-Methyl-5-(2-phosphooxyethyl)thiazole. ATP + 5-(2-Hydroxyethyl)-4-methylthiazole <=> ADP + 4-Methyl-5-(2-phosphooxyethyl)thiazole (R04448, EC 2.7.1.50). Catalysed by hydroxyethylthiazole kinase: thiM (AMJ99_PC00354).
2. New starting compound: 4-Amino-5-hydroxymethyl-2-methylpyrimidine => 4-Amino-2-methyl-5-(phosphooxymethyl)pyrimidine. ATP + 4-Amino-5-hydroxymethyl-2-methylpyrimidine <=> ADP + 4-Amino-2-methyl-5-(phosphooxymethyl)pyrimidine (R03471, EC 2.7.1.49). Catalysed by hydroxymethylpyrimidine/phosphomethylpyrimidine kinase: thiD (AMJ99_PC00352).
3. 4-Amino-2-methyl-5-(phosphooxymethyl)pyrimidine => 4-Amino-5-hydroxymethyl-2-methylpyrimidine diphosphate. ATP + 4-Amino-2-methyl-5-(phosphooxymethyl)pyrimidine <=> ADP + 4-Amino-5-hydroxymethyl-2-methylpyrimidine diphosphate (R04509, EC 2.7.4.7). Catalysed by hydroxymethylpyrimidine/phosphomethylpyrimidine kinase: thiD.
4. 4-Amino-5-hydroxymethyl-2-methylpyrimidine diphosphate + 4-Methyl-5-(2-phosphooxyethyl)thiazole => Thiamin monophosphate. 4-Amino-5-hydroxymethyl-2-methylpyrimidine diphosphate + 4-Methyl-5-(2-phosphooxyethyl)thiazole <=> Diphosphate + Thiamin monophosphate (R03223, EC 2.5.1.3). Catalysed by thiamine-phosphate pyrophosphorylase: thiE-1 (AMJ99_PC00353), thiE-2 (AMJ99_PD00192), AMJ99_CH03803.

Thiamine biosynthesis, prokaryotes, AIR (+ DXP/glycine) => TMP/TPP (module M00895, partly present)
1. Sulfur-carrier protein => Adenylyl-[sulfur-carrier protein]. Reaction R07459. No gene is listed for this step.
2. Adenylyl-[sulfur-carrier protein] => Thiocarboxy-[sulfur-carrier protein]. Reaction R07461. No gene is listed for this step.
3. New starting compound: Glycine => Iminoglycine. Glycine + Oxygen <=> Iminoglycine + Hydrogen peroxide (R07463, EC 1.4.3.19). Catalysed by glycine oxidase: thiO (AMJ99_PD00195).
4. 1-Deoxy-D-xylulose 5-phosphate + Iminoglycine + Thiocarboxy-[sulfur-carrier protein] => 2-[(2R,5Z)-2-Carboxy-4-methylthiazol-5(2H)-ylidene]ethyl phosphate. 1-Deoxy-D-xylulose 5-phosphate + Iminoglycine + Thiocarboxy-[sulfur-carrier protein] <=> 2-[(2R,5Z)-2-Carboxy-4-methylthiazol-5(2H)-ylidene]ethyl phosphate + Sulfur-carrier protein + 2 H2O (R10247, EC 2.8.1.10). Catalysed by thiazole synthase: thiG (AMJ99_PD00193).
5. 2-[(2R,5Z)-2-Carboxy-4-methylthiazol-5(2H)-ylidene]ethyl phosphate => 2-(2-Carboxy-4-methylthiazol-5-yl)ethyl phosphate. Reaction R09977. No gene is listed for this step.
6. New starting compound: Aminoimidazole ribotide => 4-Amino-2-methyl-5-(phosphooxymethyl)pyrimidine. Aminoimidazole ribotide + S-Adenosyl-L-methionine <=> 4-Amino-2-methyl-5-(phosphooxymethyl)pyrimidine + 5'-Deoxyadenosine + L-Methionine + Formate + CO (R03472, EC 4.1.99.17). Catalysed by phosphomethylpyrimidine synthase: thiC (AMJ99_PD00196).
7. 4-Amino-2-methyl-5-(phosphooxymethyl)pyrimidine => 4-Amino-5-hydroxymethyl-2-methylpyrimidine diphosphate. Reaction R04509 (thiD), as in step 3 of module M00899.
8. 4-Amino-5-hydroxymethyl-2-methylpyrimidine diphosphate + 2-(2-Carboxy-4-methylthiazol-5-yl)ethyl phosphate => Thiamin monophosphate. 4-Amino-5-hydroxymethyl-2-methylpyrimidine diphosphate + 2-(2-Carboxy-4-methylthiazol-5-yl)ethyl phosphate <=> Thiamin monophosphate + Diphosphate + CO2 (R10712, EC 2.5.1.3). Catalysed by thiamine-phosphate pyrophosphorylase: thiE-1, thiE-2, AMJ99_CH03803.
9. Thiamin monophosphate => Thiamin diphosphate. Reaction R00617. No gene is listed for this step.

Further reactions
- Thiamin monophosphate => Thiamine. Thiamin monophosphate + H2O <=> Thiamine + Orthophosphate (R02135, EC 3.1.3.1). Catalysed by alkaline phosphatase: AMJ99_CH04382.
- Thiamine => Thiamin diphosphate. ATP + Thiamine <=> AMP + Thiamin diphosphate (R00619, EC 2.7.6.2). Catalysed by thiamine pyrophosphokinase: AMJ99_CH04308.
- Thiamin diphosphate => Thiamin triphosphate. Thiamin diphosphate + ADP <=> Thiamin triphosphate + AMP (R11319, EC 2.7.4.3). Catalysed by adenylate kinase: adk (AMJ99_CH01812).
- Thiamine => 4-Amino-5-hydroxymethyl-2-methylpyrimidine + 5-(2-Hydroxyethyl)-4-methylthiazole. Thiamine + H2O <=> 4-Amino-5-hydroxymethyl-2-methylpyrimidine + 5-(2-Hydroxyethyl)-4-methylthiazole + H+ (R02133, EC 3.5.99.2). Catalysed by thiaminase (transcriptional activator TenA): AMJ99_CH00258.
- 4-Amino-5-aminomethyl-2-methylpyrimidine => 4-Amino-5-hydroxymethyl-2-methylpyrimidine. 4-Amino-5-aminomethyl-2-methylpyrimidine + H2O <=> 4-Amino-5-hydroxymethyl-2-methylpyrimidine + Ammonia (R09993, EC 3.5.99.2). Catalysed by thiaminase (transcriptional activator TenA): AMJ99_CH00258.
- D-Glyceraldehyde 3-phosphate + Pyruvate => 1-Deoxy-D-xylulose 5-phosphate. Pyruvate + D-Glyceraldehyde 3-phosphate <=> 1-Deoxy-D-xylulose 5-phosphate + CO2 (R05636, EC 2.2.1.7). Catalysed by 1-deoxy-D-xylulose-5-phosphate synthase: dxs (AMJ99_CH00931).
- [Enzyme]-cysteine + L-Cysteine => [Enzyme]-S-sulfanylcysteine. [Enzyme]-cysteine + L-Cysteine <=> [Enzyme]-S-sulfanylcysteine + L-Alanine (R07460, EC 2.8.1.7). Catalysed by cysteine desulfurase: nifS-1 (AMJ99_CH02386), nifS-2 (AMJ99_PB00268).

Modules complete in this genome
- Thiamine salvage pathway, HMP/HET => TMP (M00899)
